Organism: Corynebacterium provencense. Proteins placed by automatic annotation (unreviewed entries).

Other members. Genes: pafA (Csp1_14320, A0A2Z3YY05)

Pathway: protein pupylation (protein modification) in Corynebacterium provencense.
